Organism: Pedobacter caeni. Proteins placed by automatic annotation (unreviewed entries).

Sub-pathway: 3-deoxy-D-manno-octulosonate from D-ribulose 5-phosphate
Step 2 of 3: 3-deoxy-8-phosphooctulonate synthase (EC 2.5.1.55). Genes: SAMN04488522_1011330 (A0A1M4WNY4)
  D-arabinose 5-phosphate + phosphoenolpyruvate + H2O = 3-deoxy-alpha-D-manno-2-octulosonate-8-phosphate + phosphate [RHEA:14053]

Pathway: 3-deoxy-D-manno-octulosonate biosynthesis (carbohydrate biosynthesis) in Pedobacter caeni.
